A KEGG organism pathway
Organism: Pan troglodytes (chimpanzee) (Eukaryotes > Animals > Mammals > Primates)
Projected from a reference pathway through KEGG orthologs, so not all of it need apply to this organism.

## Interactions and regulation (reference wiring, genes placed by orthology)
  Key: -> activation, -| inhibition, => induced expression, =| repressed expression, --- binding, -+- dissociation, ..> indirect effect, -/- lost interaction, ... state change.
  KIT -> PIK3CA group (PIK3CA, PIK3CD, PIK3CB, PIK3R3, PIK3R1, PIK3R2); GRB2; STAT3/STAT5A/STAT5B
  GRB2 -> SOS1/SOS2
  SOS1/SOS2 -> HRAS/KRAS/NRAS
  HRAS/KRAS/NRAS -> PIK3CA group; BRAF/RAF1/ARAF
  PIK3CA group is linked to AKT2/AKT1/AKT3 via Phosphatidylinositol-3,4,5-trisphosphate
  AKT2/AKT1/AKT3 -> CHUK group (CHUK, IKBKB, IKBKG, 100610002 [IKBKG]); MTOR (phosphorylation)
  AKT2/AKT1/AKT3 -| BAD (phosphorylation)
  CHUK group ..> NFKB1/RELA
  MTOR -> RPS6KB1/RPS6KB2
  MTOR -| EIF4EBP1
  BRAF/RAF1/ARAF -> MAP2K1/MAP2K2 (phosphorylation)
  MAP2K1/MAP2K2 -> MAPK3/MAPK1 (phosphorylation)
  STAT3/STAT5A/STAT5B => PIM1
  FLT3 -> PIK3CA group; GRB2; STAT3/STAT5A/STAT5B
  FLT3 -| CEBPA; SPI1
  SPI1 -/- CD14; ITGAM; FCGR1A
  CEBPA -/- PER2
  NRAS -> PIK3CA group; BRAF/RAF1/ARAF
  KRAS -> PIK3CA group; BRAF/RAF1/ARAF
  RUNX1 -/- CSF1R; MPO; CSF2; IL3
  RUNX1/RUNX1T1 -| CEBPA; SPI1
  RUNX1/RUNX1T1 => JUP
  JUP => CCND1; MYC; PPARD
  JUP --- TCF7 group (TCF7, TCF7L1, TCF7L2, LEF1)
  SPI1 -/- CSF1R
  RARA/PML => CCNA1/CCNA2; JUP; RARA/ZBTB16; MYC
  RARA/PML -| SPI1
  RARA/PML =| CEBPE; BCL2A1
  RARA/ZBTB16 => CCNA1/CCNA2; JUP
  RARA/ZBTB16 =| DUSP6

## Genes
  KIT (461316): mast/stem cell growth factor receptor Kit isoform X1 [K05091; EC 2.7.10.1]
  FLT3 (452508): receptor-type tyrosine-protein kinase FLT3 [K05092; EC 2.7.10.1]
  PIK3CA (460858): phosphatidylinositol 4,5-bisphosphate 3-kinase catalytic subunit alpha isoform [K00922; EC 2.7.1.153]
  PIK3CD (457922): phosphatidylinositol 4,5-bisphosphate 3-kinase catalytic subunit delta isoform isoform X1 [K00922; EC 2.7.1.153]
  PIK3CB (471079): phosphatidylinositol 4,5-bisphosphate 3-kinase catalytic subunit beta isoform isoform X1 [K00922; EC 2.7.1.153]
  PIK3R3 (456565): phosphatidylinositol 3-kinase regulatory subunit gamma isoform X2 [K02649]
  PIK3R1 (461836): phosphatidylinositol 3-kinase regulatory subunit alpha isoform X2 [K02649]
  PIK3R2 (455855): phosphatidylinositol 3-kinase regulatory subunit beta [K02649]
  AKT2 (456035): RAC-beta serine/threonine-protein kinase isoform X4 [K04456; EC 2.7.11.1]
  AKT1 (740898): RAC-alpha serine/threonine-protein kinase isoform X1 [K04456; EC 2.7.11.1]
  AKT3 (100609583): RAC-gamma serine/threonine-protein kinase [K04456; EC 2.7.11.1]
  CHUK (450673): inhibitor of nuclear factor kappa-B kinase subunit alpha [K04467; EC 2.7.11.10]
  IKBKB (472749): inhibitor of nuclear factor kappa-B kinase subunit beta isoform X1 [K07209; EC 2.7.11.10]
  100610002: NF-kappa-B essential modulator [K07210]
  IKBKG (100609537): LOW QUALITY PROTEIN: NF-kappa-B essential modulator [K07210]
  NFKB1 (461406): nuclear factor NF-kappa-B p105 subunit isoform X3 [K02580]
  RELA (466665): transcription factor p65 [K04735]
  BAD (100615623): bcl2-associated agonist of cell death [K02158]
  MTOR (457945): serine/threonine-protein kinase mTOR isoform X1 [K07203; EC 2.7.11.1]
  EIF4EBP1 (464114): eukaryotic translation initiation factor 4E-binding protein 1 [K07205]
  RPS6KB1 (468426): ribosomal protein S6 kinase beta-1 isoform X1 [K04688; EC 2.7.11.1]
  RPS6KB2 (746903): ribosomal protein S6 kinase beta-2 [K04688; EC 2.7.11.1]
  GRB2 (737245): growth factor receptor-bound protein 2 [K04364]
  SOS1 (459171): son of sevenless homolog 1 isoform X2 [K03099]
  SOS2 (452897): son of sevenless homolog 2 isoform X1 [K03099]
  HRAS (466302): GTPase HRas isoform X1 [K02833]
  NRAS (742713): GTPase NRas [K07828]
  KRAS (473387): GTPase KRas isoform X1 [K07827]
  ARAF (100614256): serine/threonine-protein kinase A-Raf isoform X1 [K08845; EC 2.7.11.1]
  BRAF (463781): serine/threonine-protein kinase B-raf isoform X2 [K04365; EC 2.7.11.1]
  RAF1 (460182): RAF proto-oncogene serine/threonine-protein kinase isoform X2 [K04366; EC 2.7.11.1]
  MAP2K1 (450188): dual specificity mitogen-activated protein kinase kinase 1 [K04368; EC 2.7.12.2]
  MAP2K2 (456390): dual specificity mitogen-activated protein kinase kinase 2 isoform X1 [K04369; EC 2.7.12.2]
  MAPK3 (454037): mitogen-activated protein kinase 3 isoform X1 [K04371; EC 2.7.11.24]
  MAPK1 (458680): mitogen-activated protein kinase 1 [K04371; EC 2.7.11.24]
  STAT3 (454682): signal transducer and activator of transcription 3 isoform X8 [K04692]
  STAT5A (454681): signal transducer and activator of transcription 5A isoform X1 [K11223]
  STAT5B (454679): signal transducer and activator of transcription 5B isoform X1 [K11224]
  PIM1 (462656): serine/threonine-protein kinase pim-1 [K04702; EC 2.7.11.1]
  RUNX1 (101058316): runt-related transcription factor 1 isoform X1 [K08367]
  CSF1R (462187): macrophage colony-stimulating factor 1 receptor isoform X1 [K05090; EC 2.7.10.1]
  MPO (748680): myeloperoxidase isoform X2 [K10789; EC 1.11.2.2]
  CSF2 (471627): granulocyte-macrophage colony-stimulating factor [K05427]
  IL3 (471626): interleukin-3 precursor [K04736]
  RUNX1T1 (472816): protein CBFA2T1 isoform X2 [K10053]
  PML (453736): protein PML [K10054; EC 2.3.2.-]
  RARA (454647): retinoic acid receptor alpha isoform X1 [K08527]
  ZBTB16 (100614588): zinc finger and BTB domain-containing protein 16 isoform X1 [K10055]
  CEBPA (746673): CCAAT/enhancer-binding protein alpha [K09055]
  PER2 (460057): period circadian protein homolog 2 isoform X1 [K02633]
  SPI1 (451169): transcription factor PU.1 isoform X1 [K09438]
  CD14 (462118): monocyte differentiation antigen CD14 precursor [K04391]
  ITGAM (454069): integrin alpha-M precursor [K06461]
  FCGR1A (457259): high affinity immunoglobulin gamma Fc receptor I isoform X2 [K06498]
  CEBPE (743538): CCAAT/enhancer-binding protein epsilon [K10051]
  BCL2A1 (100610077): bcl-2-related protein A1 isoform X1 [K02162]
  CCNA1 (467260): cyclin-A1 isoform X1 [K06627]
  CCNA2 (461467): cyclin-A2 [K06627]
  MYC (464393): myc proto-oncogene protein [K04377]
  DUSP6 (452115): dual specificity protein phosphatase 6 [K21946; EC 3.1.3.16, 3.1.3.48]
  JUP (454667): junction plakoglobin isoform X1 [K10056]
  TCF7 (745839): LOW QUALITY PROTEIN: transcription factor 7 [K02620]
  TCF7L1 (744526): transcription factor 7-like 1 isoform X2 [K04490]
  TCF7L2 (450743): transcription factor 7-like 2 isoform X1 [K04491]
  LEF1 (461425): lymphoid enhancer-binding factor 1 isoform X5 [K04492]
  CCND1 (747442): G1/S-specific cyclin-D1 [K04503]
  PPARD (463188): peroxisome proliferator-activated receptor delta isoform X6 [K04504]

## Compounds on the reference map, across all species
Phosphatidylinositol-3,4,5-trisphosphate

Name of this pathway: Acute myeloid leukemia - Pan troglodytes (chimpanzee)
KEGG pathway ptr05221
Class: Human Diseases > Cancer: specific types

Acute myeloid leukemia (AML) is a disease that is characterized by uncontrolled proliferation of clonal neoplastic cells and accumulation in the bone marrow of blasts with an impaired differentiation program. AML accounts for approximately 80% of all adult leukemias and remains the most common cause of leukemia death. Two major types of genetic events have been described that are crucial for leukemic transformation. A proposed necessary first event is disordered cell growth and upregulation of cell survival genes. The most common of these activating events were observed in the RTK Flt3, in N-Ras and K-Ras, in Kit, and sporadically in other RTKs. Alterations in myeloid transcription factors governing hematopoietic differentiation provide second necessary event for leukemogenesis. Transcription factor fusion proteins such as AML-ETO, PML-RARalpha or PLZF-RARalpha block myeloid cell differentiation by repressing target genes. In other cases, the transcription factors themselves are mutated.

## Related pathways
  MAPK signaling pathway; Cell cycle; mTOR signaling pathway; PI3K-Akt signaling pathway; Apoptosis; JAK-STAT signaling pathway; Hematopoietic cell lineage

## References
  Steffen B et al. The molecular pathogenesis of acute myeloid leukemia. Crit Rev Oncol Hematol 56:195-221 (2005) doi:10.1016/j.critrevonc.2004.10.012
  Tenen DG. Disruption of differentiation in human cancer: AML shows the way. Nat Rev Cancer 3:89-101 (2003) doi:10.1038/nrc989
  Choudhary C et al. Signal transduction of oncogenic Flt3. Int J Hematol 82:93-9 (2005) doi:10.1532/IJH97.05090
  Stirewalt DL and Radich JP. The role of FLT3 in haematopoietic malignancies. Nat Rev Cancer 3:650-65 (2003) doi:10.1038/nrc1169
  Martelli AM et al. Phosphoinositide 3-kinase/Akt signaling pathway and its therapeutical implications for human acute myeloid leukemia. Leukemia 20:911-28 (2006) doi:10.1038/sj.leu.2404245
  Lennartsson J et al. Normal and oncogenic forms of the receptor tyrosine kinase kit. Stem Cells 23:16-43 (2005) doi:10.1634/stemcells.2004-0117
  Lorsbach RB and Downing JR. The role of the AML1 transcription factor in leukemogenesis. Int J Hematol 74:258-65 (2001) doi:10.1007/BF02982058
  Mizuki M et al. Suppression of myeloid transcription factors and induction of STAT response genes by AML-specific Flt3 mutations. Blood 101:3164-73 (2003) doi:10.1182/blood-2002-06-1677
  Mueller BU et al. ATRA resolves the differentiation block in t(15;17) acute myeloid leukemia by restoring PU.1 expression. Blood 107:3330-8 (2006) doi:10.1182/blood-2005-07-3068
  Roumier C et al. New mechanisms of AML1 gene alteration in hematological malignancies. Leukemia 17:9-16 (2003) doi:10.1038/sj.leu.2402766
  Scandura JM et al. Transcription factor fusions in acute leukemia: variations on a theme. Oncogene 21:3422-44 (2002) doi:10.1038/sj.onc.1205315
  Lutterbach B and Hiebert SW. Role of the transcription factor AML-1 in acute leukemia and hematopoietic differentiation. Gene 245:223-35 (2000) doi:10.1016/S0378-1119(00)00014-7
  Koschmieder S et al. Dysregulation of the C/EBPalpha differentiation pathway in human cancer. J Clin Oncol 27:619-28 (2009) doi:10.1200/JCO.2008.17.9812
  Gery S et al. Transcription profiling of C/EBP targets identifies Per2 as a gene implicated in myeloid leukemia. Blood 106:2827-36 (2005) doi:10.1182/blood-2005-01-0358
  Mueller BU et al. Heterozygous PU.1 mutations are associated with acute myeloid leukemia. Blood 100:998-1007 (2002) doi:10.1182/blood.V100.3.998
  Vangala RK et al. The myeloid master regulator transcription factor PU.1 is inactivated by AML1-ETO in t(8;21) myeloid leukemia. Blood 101:270-7 (2003) doi:10.1182/blood-2002-04-1288
  Muller-Tidow C et al. Translocation products in acute myeloid leukemia activate the Wnt signaling pathway in hematopoietic cells. Mol Cell Biol 24:2890-904 (2004) doi:10.1128/MCB.24.7.2890-2904.2004
  Muller C et al. The aberrant fusion proteins PML-RAR alpha and PLZF-RAR alpha contribute to the overexpression of cyclin A1 in acute promyelocytic leukemia. Blood 96:3894-9 (2000)
  Jing Y. The PML-RARalpha fusion protein and targeted therapy for acute promyelocytic leukemia. Leuk Lymphoma 45:639-48 (2004) doi:10.1080/10428190310001609933
  Alcalay M et al. Common themes in the pathogenesis of acute myeloid leukemia. Oncogene 20:5680-94 (2001) doi:10.1038/sj.onc.1204642
  Rice KL et al. Comprehensive genomic screens identify a role for PLZF-RARalpha as a positive regulator of cell proliferation via direct regulation of c-MYC. Blood 114:5499-511 (2009) doi:10.1182/blood-2009-03-206524
  Mikesch JH et al. The emerging role of Wnt signaling in the pathogenesis of acute myeloid leukemia. Leukemia 21:1638-47 (2007) doi:10.1038/sj.leu.2404732
